# Protein homeostasis > autophagy > initiation complex

Organism: Spirodela polyrhiza
Source: MapMan bin assignment (PLAZA 5.0)

Protein homeostasis > autophagy > initiation complex > kinase component ATG1 (1):
- Spipo6G0074600

Protein homeostasis > autophagy > initiation complex > accessory component ATG13 (2):
Spipo1G0109600, Spipo7G0044900

Protein homeostasis > autophagy > initiation complex > multifunctional scaffold component ATG11 (1):
- Spipo28G0013000

Protein homeostasis > autophagy > initiation complex > accessory component ATG101 (1):
- Spipo2G0117200

Identifier: 19.3.1
Parent bin: Protein homeostasis > autophagy
Child terms with annotated genes: Protein homeostasis > autophagy > initiation complex > kinase component ATG1 (1); Protein homeostasis > autophagy > initiation complex > accessory component ATG13 (2); Protein homeostasis > autophagy > initiation complex > multifunctional scaffold component ATG11 (1); Protein homeostasis > autophagy > initiation complex > accessory component ATG101 (1)
